A KEGG organism pathway
Organism: Ignisphaera aggregans (Prokaryotes > Archaea > Thermoproteota > Ignisphaera)
Derived from the reference map by orthology, which does not show that the pathway is active here.

Reactions
  Acetyl-CoA => Malonyl-CoA. ATP + Acetyl-CoA + HCO3- <=> ADP + Orthophosphate + Malonyl-CoA (R00742, EC 6.4.1.2). Catalysed by acetyl-CoA carboxylase, biotin carboxylase subunit: Igag_0998.
  Acetoacetyl-CoA => Acetyl-CoA. 2 Acetyl-CoA <=> CoA + Acetoacetyl-CoA (R00238, EC 2.3.1.9). Catalysed by acetyl-CoA C-acetyltransferase: Igag_0448.
  Acetyl-CoA => Pyruvate. 2 Reduced ferredoxin + Acetyl-CoA + CO2 + 2 H+ <=> 2 Oxidized ferredoxin + Pyruvate + CoA (R01196, EC 1.2.7.1, 1.2.7.11). Catalysed by pyruvate ferredoxin oxidoreductase beta subunit: Igag_1137; pyruvate ferredoxin oxidoreductase delta subunit: Igag_1135; pyruvate ferredoxin oxidoreductase gamma subunit: Igag_1134; 2-oxoglutarate/2-oxoacid ferredoxin oxidoreductase subunit alpha: Igag_1337; 2-oxoglutarate/2-oxoacid ferredoxin oxidoreductase subunit beta: Igag_1336.
  Pyruvate => Phosphoenolpyruvate. ATP + Pyruvate + Orthophosphate <=> AMP + Phosphoenolpyruvate + Diphosphate (R00206, EC 2.7.9.1). Catalysed by pyruvate, orthophosphate dikinase: Igag_1174.
  Phosphoenolpyruvate => Oxaloacetate. Orthophosphate + Oxaloacetate <=> H2O + Phosphoenolpyruvate + CO2 (R00345, EC 4.1.1.31). Catalysed by phosphoenolpyruvate carboxylase: Igag_1771.
  Succinyl-CoA => 2-Oxoglutarate. 2 Reduced ferredoxin + Succinyl-CoA + CO2 + 2 H+ <=> 2 Oxidized ferredoxin + 2-Oxoglutarate + CoA (R01197, EC 1.2.7.11, 1.2.7.3). Catalysed by 2-oxoglutarate/2-oxoacid ferredoxin oxidoreductase subunit alpha: Igag_1337; 2-oxoglutarate/2-oxoacid ferredoxin oxidoreductase subunit beta: Igag_1336.
  2-Oxoglutarate => Isocitrate. Isocitrate + NADP+ <=> 2-Oxoglutarate + CO2 + NADPH + H+ (R00267, EC 1.1.1.42). Catalysed by isocitrate dehydrogenase: Igag_1763.

Compounds on the reference map, across all species
CO2; Pyruvate; Acetyl-CoA; 2-Oxoglutarate; Acetate; Oxaloacetate; Succinate; Glyoxylate; Formate; Phosphoenolpyruvate; Malonyl-CoA; Succinyl-CoA; Propanoyl-CoA; Tetrahydrofolate; Fumarate; 5,10-Methylenetetrahydrofolate; (S)-Malate; Citrate; 3-Oxopropanoate; Acetyl phosphate; Succinate semialdehyde; 10-Formyltetrahydrofolate; CO; HCO3-; Isocitrate; Acetoacetyl-CoA; cis-Aconitate; 5-Methyltetrahydrofolate; 5,10-Methenyltetrahydrofolate; (3S)-Citryl-CoA; (S)-Methylmalonyl-CoA; Crotonoyl-CoA; Propenoyl-CoA; 4-Hydroxybutanoic acid; (3S)-Citramalyl-CoA; 3-Hydroxypropanoate; (S)-3-Hydroxybutanoyl-CoA; (R)-Methylmalonyl-CoA; L-Malyl-CoA; 3-Hydroxypropionyl-CoA; L-erythro-3-Methylmalyl-CoA; 2-Methylfumaryl-CoA; 4-Hydroxybutyryl-CoA; 3-Methylfumaryl-CoA

Name of this pathway: Carbon fixation pathways in prokaryotes - Ignisphaera aggregans
KEGG pathway iag00720
Class: Metabolism > Energy metabolism

Carbon fixation is an important pathway for autotrophs living in various environments. Plants and cyanobacteria fix CO2 as organic compounds using solar energy mainly by the reductive pentose phosphate cycle (also called Calvin cycle, Calvin-Benson cycle, or Calvin-Benson-Bassham cycle). There are, at least, five additional carbon fixation pathways known to exist in autotrophic bacteria and archaea, which differ in reducing compounds, energy source, and oxygen sensitivity of enzymes. (i) The reductive citric acid cycle (Arnon-Buchanan cycle) is found in microaerophiles and anaerobes, such as green sulfur bacteria. In one complete turn of this cycle, four molecules of CO2 are fixed by the enzymes that are sensitive to oxygen, resulting in the production of one molecule of oxaloacetate, which is itself an intermediate of the cycle. (ii) The reductive acetyl-CoA pathway (Wood-Ljungdahl pathway) is found in strictly anaerobic bacteria and archaea (Proteobacteria, Planctomycetes, Spirochaetes, and Euryarchaeota), some of which are methane-forming. A bifunctional enzyme, carbon monoxide dehydrogenase/acetyl-CoA synthase, catalyzes the reactions from CO2 to CO and from CO2 to a methyl group, and then to generate acetyl-CoA. (iii) The 3-hydroxypropionate bicycle is found in some green non-sulphur bacteria of the family Chloroflexaceae. In one complete turn of this bicycle, three molecules of bicarbonate are converted into one molecule of pyruvate. In addition, this bicycle provides the secondary benefit of useful intermediates for biosynthesis: acetyl-CoA, glyoxylate, and succinyl-CoA. (iv) The hydroxypropionate-hydroxybutyrate cycle is found in aerobic Crenarchaeota, Acidianus, Metallosphaera, and Sulfolobales. Some of the intermediates and the carboxylation reactions are the same as in the 3-hydroxypropionate bicycle. One complete turn of this cycle generates two molecules of acetyl-CoA, one of which is reutilized in the the cycle and the other is removed for cell material biosynthesis. (v) The dicarboxylate-hydroxybutyrate cycle was named after its intermediates: succinate (a kind of dicarboxylate) and hydroxybutyrate. This cycle has been found only in Ignicoccus hospitals, a strictly anaerobic hyperthermophilic archaea. Recent genome study suggests that this cycle may exist in Desulfurococcales (to which Ignicoccus belongs) and Thermoproteales (a taxon close to the origin of archaea). The first half of the cycle, from acetyl-CoA to succinate-CoA, corresponds to the reductive citric acid cycle and the latter half of the cycle, from succinate-CoA to two molecules of acetyl-CoA, corresponds to the hydroxypropionate-hydroxybutyrate cycle.

Related pathways
  Carbon fixation by Calvin cycle
